Pathway: Purine metabolism - Setaria viridis (green foxtail)
KEGG pathway svs00230
Organism: Setaria viridis (green foxtail) (Eukaryotes > Plants > Monocots > Grass family)
Derived from the reference map by orthology, which does not show that the pathway is active here.
Class: Metabolism > Nucleotide metabolism

## De novo purine biosynthesis, PRPP + glutamine => IMP (module M00048, complete in this genome)
Step 1: 5-Phospho-alpha-D-ribose 1-diphosphate + L-Glutamine => 5-Phosphoribosylamine. 5-Phosphoribosylamine + Diphosphate + L-Glutamate <=> L-Glutamine + 5-Phospho-alpha-D-ribose 1-diphosphate + H2O (R01072, EC 2.4.2.14). Catalysed by amidophosphoribosyltransferase: 117848228, 117857680.
Step 2: 5-Phosphoribosylamine => 5'-Phosphoribosylglycinamide. ATP + 5-Phosphoribosylamine + Glycine <=> ADP + Orthophosphate + 5'-Phosphoribosylglycinamide (R04144, EC 6.3.4.13). Catalysed by phosphoribosylamine---glycine ligase: 117866714.
Step 3: 5'-Phosphoribosylglycinamide => 5'-Phosphoribosyl-N-formylglycinamide. 10-Formyltetrahydrofolate + 5'-Phosphoribosylglycinamide <=> Tetrahydrofolate + 5'-Phosphoribosyl-N-formylglycinamide (R04325, EC 2.1.2.2). Catalysed by phosphoribosylglycinamide formyltransferase: 117864181.
Step 4: 5'-Phosphoribosyl-N-formylglycinamide => 2-(Formamido)-N1-(5'-phosphoribosyl)acetamidine. ATP + 5'-Phosphoribosyl-N-formylglycinamide + L-Glutamine + H2O <=> ADP + Orthophosphate + 2-(Formamido)-N1-(5'-phosphoribosyl)acetamidine + L-Glutamate (R04463, EC 6.3.5.3). Catalysed by phosphoribosylformylglycinamidine synthase: 117836438, 117837057.
Step 5: 2-(Formamido)-N1-(5'-phosphoribosyl)acetamidine => Aminoimidazole ribotide. ATP + 2-(Formamido)-N1-(5'-phosphoribosyl)acetamidine <=> ADP + Orthophosphate + Aminoimidazole ribotide (R04208, EC 6.3.3.1). Catalysed by phosphoribosylformylglycinamidine cyclo-ligase: 117850845, 117854809.
Step 6: Aminoimidazole ribotide => 5-Carboxyamino-1-(5-phospho-D-ribosyl)imidazole. Reaction R07404. No gene is listed for this step.
Step 7: 5-Carboxyamino-1-(5-phospho-D-ribosyl)imidazole <=> 1-(5-Phospho-D-ribosyl)-5-amino-4-imidazolecarboxylate. Reaction R07405. No gene is listed for this step.
* Alternative to steps 6-7: Aminoimidazole ribotide <=> 1-(5-Phospho-D-ribosyl)-5-amino-4-imidazolecarboxylate. 1-(5-Phospho-D-ribosyl)-5-amino-4-imidazolecarboxylate <=> Aminoimidazole ribotide + CO2 (R04209, EC 4.1.1.21). Catalysed by phosphoribosylaminoimidazole carboxylase: 117857790.
Step 8: 1-(5-Phospho-D-ribosyl)-5-amino-4-imidazolecarboxylate <=> 1-(5'-Phosphoribosyl)-5-amino-4-(N-succinocarboxamide)-imidazole. ATP + 1-(5-Phospho-D-ribosyl)-5-amino-4-imidazolecarboxylate + L-Aspartate <=> ADP + Orthophosphate + 1-(5'-Phosphoribosyl)-5-amino-4-(N-succinocarboxamide)-imidazole (R04591, EC 6.3.2.6). Catalysed by phosphoribosylaminoimidazole-succinocarboxamide synthase: 117845369.
Step 9: 1-(5'-Phosphoribosyl)-5-amino-4-(N-succinocarboxamide)-imidazole <=> 1-(5'-Phosphoribosyl)-5-amino-4-imidazolecarboxamide. 1-(5'-Phosphoribosyl)-5-amino-4-(N-succinocarboxamide)-imidazole <=> Fumarate + 1-(5'-Phosphoribosyl)-5-amino-4-imidazolecarboxamide (R04559, EC 4.3.2.2). Catalysed by adenylosuccinate lyase: 117840096.
Step 10: 1-(5'-Phosphoribosyl)-5-amino-4-imidazolecarboxamide => 1-(5'-Phosphoribosyl)-5-formamido-4-imidazolecarboxamide. 10-Formyltetrahydrofolate + 1-(5'-Phosphoribosyl)-5-amino-4-imidazolecarboxamide <=> Tetrahydrofolate + 1-(5'-Phosphoribosyl)-5-formamido-4-imidazolecarboxamide (R04560, EC 2.1.2.3). Catalysed by phosphoribosylaminoimidazolecarboxamide formyltransferase / IMP cyclohydrolase: 117845991, 117862021.
Step 11: 1-(5'-Phosphoribosyl)-5-formamido-4-imidazolecarboxamide <=> IMP. IMP + H2O <=> 1-(5'-Phosphoribosyl)-5-formamido-4-imidazolecarboxamide (R01127, EC 3.5.4.10). Catalysed by phosphoribosylaminoimidazolecarboxamide formyltransferase / IMP cyclohydrolase: 117845991, 117862021.

## Guanine ribonucleotide biosynthesis, IMP => GDP,GTP (module M00050, complete in this genome)
Step 1: IMP => Xanthosine 5'-phosphate. IMP + NAD+ + H2O <=> Xanthosine 5'-phosphate + NADH + H+ (R01130, EC 1.1.1.205). Catalysed by IMP dehydrogenase: 117839284, 117843214.
Step 2: Xanthosine 5'-phosphate => GMP. ATP + Xanthosine 5'-phosphate + Ammonia <=> AMP + Diphosphate + GMP (R01230, EC 6.3.5.2). Catalysed by GMP synthase (glutamine-hydrolysing): 117861190. Alternatively: ATP + Xanthosine 5'-phosphate + L-Glutamine + H2O <=> AMP + Diphosphate + GMP + L-Glutamate (R01231, EC 6.3.5.2). Catalysed by GMP synthase (glutamine-hydrolysing): 117861190.
Step 3: GMP <=> GDP. ATP + GMP <=> ADP + GDP (R00332, EC 2.7.4.8). Catalysed by guanylate kinase: 117837813, 117850836.
Step 4: GDP <=> GTP. ATP + GDP <=> ADP + GTP (R00330, EC 2.7.4.6). Catalysed by nucleoside-diphosphate kinase: 117846446, 117846912, 117840905, 117841400, 117850937.

## Adenine ribonucleotide biosynthesis, IMP => ADP,ATP (module M00049, complete in this genome)
Step 1: IMP => N6-(1,2-Dicarboxyethyl)-AMP. GTP + IMP + L-Aspartate <=> GDP + Orthophosphate + N6-(1,2-Dicarboxyethyl)-AMP (R01135, EC 6.3.4.4). Catalysed by adenylosuccinate synthase: 117837727, 117838464.
Step 2: N6-(1,2-Dicarboxyethyl)-AMP => AMP. N6-(1,2-Dicarboxyethyl)-AMP <=> Fumarate + AMP (R01083, EC 4.3.2.2). Catalysed by adenylosuccinate lyase: 117840096.
Step 3: AMP <=> ADP. ATP + AMP <=> 2 ADP (R00127, EC 2.7.4.3). Catalysed by adenylate kinase: 117848555, 117834717, 117836357, 117859541, 117861115, 117861634, 117850302; adenylate kinase: 117846002, 117838579.
Step 4: ADP <=> ATP. ATP + NDP <=> ADP + Nucleoside triphosphate (R00331, EC 2.7.4.6). Catalysed by nucleoside-diphosphate kinase: 117846446, 117846912, 117840905, 117841400, 117850937.

## Deoxyribonucleotide biosynthesis, ADP/GDP/CDP/UDP => dATP/dGTP/dCTP/dUTP (module M00053, complete in this genome)
Step 1: ADP => dADP. dADP + Thioredoxin disulfide + H2O <=> Thioredoxin + ADP (R02017, EC 1.17.4.1). Catalysed by ribonucleoside-diphosphate reductase subunit M1: 117841447, 117853118, 117858470; ribonucleoside-diphosphate reductase subunit M2: 117864108, 117851309.
Step 2: dADP <=> dATP. ATP + dADP <=> ADP + dATP (R01137, EC 2.7.4.6). Catalysed by nucleoside-diphosphate kinase: 117846446, 117846912, 117840905, 117841400, 117850937.
Step 3: New starting compound: GDP => dGDP. dGDP + Thioredoxin disulfide + H2O <=> GDP + Thioredoxin (R02019, EC 1.17.4.1). Catalysed by ribonucleoside-diphosphate reductase subunit M1: 117841447, 117853118, 117858470; ribonucleoside-diphosphate reductase subunit M2: 117864108, 117851309.
Step 4: dGDP <=> dGTP. ATP + dGDP <=> ADP + dGTP (R01857, EC 2.7.4.6). Catalysed by nucleoside-diphosphate kinase: 117846446, 117846912, 117840905, 117841400, 117850937.
Step 5: New starting compound: CDP => dCDP. dCDP + Thioredoxin disulfide + H2O <=> Thioredoxin + CDP (R02024, EC 1.17.4.1). Catalysed by ribonucleoside-diphosphate reductase subunit M1: 117841447, 117853118, 117858470; ribonucleoside-diphosphate reductase subunit M2: 117864108, 117851309.
Step 6: dCDP => dCTP. ATP + dCDP <=> ADP + dCTP (R02326, EC 2.7.4.6). Catalysed by nucleoside-diphosphate kinase: 117846446, 117846912, 117840905, 117841400, 117850937.
Step 7: New starting compound: UDP => dUDP. dUDP + Thioredoxin disulfide + H2O <=> Thioredoxin + UDP (R02018, EC 1.17.4.1). Catalysed by ribonucleoside-diphosphate reductase subunit M1: 117841447, 117853118, 117858470; ribonucleoside-diphosphate reductase subunit M2: 117864108, 117851309.
Step 8: dUDP => dUTP. ATP + dUDP <=> ADP + dUTP (R02331, EC 2.7.4.6). Catalysed by nucleoside-diphosphate kinase: 117846446, 117846912, 117840905, 117841400, 117850937.

## Adenine ribonucleotide degradation, AMP => Urate (module M00958, partly present)
Step 1: AMP => IMP. AMP + H2O <=> IMP + Ammonia (R00181, EC 3.5.4.6). Catalysed by AMP deaminase: 117844651, 117849462.
Step 2: IMP => Inosine. IMP + H2O <=> Inosine + Orthophosphate (R01126, EC 3.1.3.5). Catalysed by 5'/3'-nucleotidase: 117846251, 117846278, 117854507.
Step 3: From the substrate of step 1: AMP => Adenosine. AMP + H2O <=> Adenosine + Orthophosphate (R00183, EC 3.1.3.5). Catalysed by 5'/3'-nucleotidase: 117846251, 117846278, 117854507.
Step 4: Adenosine => Inosine. Reaction R01560. No gene is listed for this step.
Step 5: Inosine <=> Hypoxanthine. Reaction R01863. No gene is listed for this step.
Step 6: Hypoxanthine => Xanthine. Hypoxanthine + NAD+ + H2O <=> Xanthine + NADH + H+ (R01768, EC 1.17.1.4). Catalysed by xanthine dehydrogenase/oxidase: 117836203, 117867000. Alternatively: Hypoxanthine + Oxygen + H2O <=> Xanthine + Hydrogen peroxide (R01769, EC 1.17.3.2). Catalysed by xanthine dehydrogenase/oxidase: 117836203, 117867000.
Step 7: Xanthine => Urate. Xanthine + NAD+ + H2O <=> Urate + NADH + H+ (R02103, EC 1.17.1.4). Catalysed by xanthine dehydrogenase/oxidase: 117836203, 117867000. Alternatively: Xanthine + H2O + Oxygen <=> Urate + Hydrogen peroxide (R02107, EC 1.17.3.2). Catalysed by xanthine dehydrogenase/oxidase: 117836203, 117867000.

## Purine degradation, xanthine => urea (module M00546, partly present)
Step 1: Xanthine => Urate. Reaction R02103 (117836203, 117867000), as in step 7 of module M00958. Alternatively: Reaction R02107 (117836203, 117867000), as in step 7 of module M00958.
Step 2: Urate => 5-Hydroxyisourate. Urate + Oxygen + H2O <=> 5-Hydroxyisourate + Hydrogen peroxide (R02106, EC 1.7.3.3). Catalysed by urate oxidase: 117858963.
Step 3: 5-Hydroxyisourate => 5-Hydroxy-2-oxo-4-ureido-2,5-dihydro-1H-imidazole-5-carboxylate. 5-Hydroxyisourate + H2O <=> 5-Hydroxy-2-oxo-4-ureido-2,5-dihydro-1H-imidazole-5-carboxylate (R06601, EC 3.5.2.17). Catalysed by 5-hydroxyisourate hydrolase / 2-oxo-4-hydroxy-4-carboxy-5-ureidoimidazoline decarboxylase: 117840462.
Step 4: 5-Hydroxy-2-oxo-4-ureido-2,5-dihydro-1H-imidazole-5-carboxylate => (S)-Allantoin. 5-Hydroxy-2-oxo-4-ureido-2,5-dihydro-1H-imidazole-5-carboxylate <=> (S)-Allantoin + CO2 (R06604, EC 4.1.1.97). Catalysed by 5-hydroxyisourate hydrolase / 2-oxo-4-hydroxy-4-carboxy-5-ureidoimidazoline decarboxylase: 117840462.
Step 5: (S)-Allantoin <=> Allantoate. Reaction R02425. No gene is listed for this step.
Step 6: Allantoate <=> Urea. Reaction R02422. No gene is listed for this step.

## Further reactions
* GMP => Guanosine. GMP + H2O <=> Guanosine + Orthophosphate (R01227, EC 3.1.3.5). Catalysed by 5'/3'-nucleotidase: 117846251, 117846278, 117854507.
* D-Ribose 5-phosphate => 5-Phospho-alpha-D-ribose 1-diphosphate. ATP + D-Ribose 5-phosphate <=> AMP + 5-Phospho-alpha-D-ribose 1-diphosphate (R01049, EC 2.7.6.1). Catalysed by ribose-phosphate pyrophosphokinase: 117840500, 117853800.
* 1-(5'-Phosphoribosyl)-5-amino-4-imidazolecarboxamide <=> 5-Amino-4-imidazolecarboxyamide. 1-(5'-Phosphoribosyl)-5-amino-4-imidazolecarboxamide + Diphosphate <=> 5-Amino-4-imidazolecarboxyamide + 5-Phospho-alpha-D-ribose 1-diphosphate (R04378, EC 2.4.2.7). Catalysed by adenine phosphoribosyltransferase: 117833065, 117864303, 117850882.
* Hypoxanthine => IMP. IMP + Diphosphate <=> Hypoxanthine + 5-Phospho-alpha-D-ribose 1-diphosphate (R01132, EC 2.4.2.8). Catalysed by hypoxanthine phosphoribosyltransferase: 117848988.
* dAMP <=> dADP. ATP + dAMP <=> ADP + dADP (R01547, EC 2.7.4.3). Catalysed by adenylate kinase: 117848555, 117834717, 117836357, 117859541, 117861115, 117861634, 117850302; adenylate kinase: 117846002, 117838579.
* dAMP <=> Deoxyadenosine. dAMP + H2O <=> Deoxyadenosine + Orthophosphate (R02088, EC 3.1.3.5, 3.1.3.89). Catalysed by 5'/3'-nucleotidase: 117846251, 117846278, 117854507; 5'-deoxynucleotidase: 117841737, 117857733.
* Adenine => 8-Hydroxyadenine. Adenine + NAD+ + H2O <=> 8-Hydroxyadenine + NADH + H+ (R12987, EC 1.17.1.4). Catalysed by xanthine dehydrogenase/oxidase: 117836203, 117867000.
* 8-Hydroxyadenine => 2,8-Dihydroxyadenine. 8-Hydroxyadenine + NAD+ + H2O <=> 2,8-Dihydroxyadenine + NADH + H+ (R12988, EC 1.17.1.4). Catalysed by xanthine dehydrogenase/oxidase: 117836203, 117867000.
* 8-Hydroxyadenine => 2,8-Dihydroxyadenine. 8-Hydroxyadenine + H2O + Oxygen <=> 2,8-Dihydroxyadenine + Hydrogen peroxide (R12990, EC 1.17.3.2). Catalysed by xanthine dehydrogenase/oxidase: 117836203, 117867000.
* Adenine => 8-Hydroxyadenine. Adenine + H2O + Oxygen <=> 8-Hydroxyadenine + Hydrogen peroxide (R12989, EC 1.17.3.2). Catalysed by xanthine dehydrogenase/oxidase: 117836203, 117867000.
* AMP <=> Adenine. AMP + Diphosphate <=> Adenine + 5-Phospho-alpha-D-ribose 1-diphosphate (R00190, EC 2.4.2.7). Catalysed by adenine phosphoribosyltransferase: 117833065, 117864303, 117850882.
* Adenosine <=> AMP. ATP + Adenosine <=> ADP + AMP (R00185, EC 2.7.1.20). Catalysed by adenosine kinase: 117862815, 117862931.
* Xanthine => Xanthosine 5'-phosphate. Xanthosine 5'-phosphate + Diphosphate <=> Xanthine + 5-Phospho-alpha-D-ribose 1-diphosphate (R02142, EC 2.4.2.8). Catalysed by hypoxanthine phosphoribosyltransferase: 117848988.
* Xanthosine 5'-phosphate => Xanthosine. Xanthosine 5'-phosphate + H2O <=> Xanthosine + Orthophosphate (R02719, EC 3.1.3.5). Catalysed by 5'/3'-nucleotidase: 117846251, 117846278, 117854507.
* Allantoate => (S)-Ureidoglycine. Allantoate + H2O <=> (S)-Ureidoglycine + Ammonia + CO2 (R02423, EC 3.5.3.9). Catalysed by allantoate deiminase: 117852955.
* (S)-Ureidoglycine => (S)-Ureidoglycolate. (S)-Ureidoglycine + H2O <=> (S)-Ureidoglycolate + Ammonia (R05554, EC 3.5.3.26). Catalysed by (S)-ureidoglycine aminohydrolase: 117844900.
* (S)-Ureidoglycolate <=> Ammonia + CO2 + Glyoxylate. (S)-Ureidoglycolate + H2O <=> Glyoxylate + 2 Ammonia + CO2 (R00469, EC 3.5.1.116). Catalysed by ureidoglycolate amidohydrolase: 117850166.
* Urea => HCO3- + Ammonia. Urea + 2 H2O <=> HCO3- + 2 Ammonia (R13420, EC 3.5.1.5). Catalysed by urease: 117852328.
* ADP => AMP. ADP + H2O <=> AMP + Orthophosphate (R00122, EC 3.6.1.5). Catalysed by apyrase: 117840082, 117861250; apyrase: 117833785, 117833786, 117836692, 117845404, 117865831.
* ATP => ADP. ATP + H2O <=> ADP + Orthophosphate (R00086, EC 3.6.1.5). Catalysed by apyrase: 117840082, 117861250; apyrase: 117833785, 117833786, 117836692, 117845404, 117865831.
* ATP => AMP. ATP + H2O <=> AMP + Diphosphate (R00087, EC 3.6.1.9). Catalysed by ectonucleotide pyrophosphatase/phosphodiesterase family member 1/3: 117856815.
* Guanine => GMP. GMP + Diphosphate <=> Guanine + 5-Phospho-alpha-D-ribose 1-diphosphate (R01229, EC 2.4.2.8). Catalysed by hypoxanthine phosphoribosyltransferase: 117848988.
* GDP => GMP. GDP + H2O <=> GMP + Orthophosphate (R00328, EC 3.6.1.5). Catalysed by apyrase: 117840082, 117861250; apyrase: 117833785, 117833786, 117836692, 117845404, 117865831.
* dGTP => dGMP. dGTP + H2O <=> dGMP + Diphosphate (R01855, EC 3.6.1.-). Catalysed by XTP/dITP diphosphohydrolase: 117836032.
* dGMP <=> Deoxyguanosine. dGMP + H2O <=> Deoxyguanosine + Orthophosphate (R01968, EC 3.1.3.5, 3.1.3.89). Catalysed by 5'/3'-nucleotidase: 117846251, 117846278, 117854507; 5'-deoxynucleotidase: 117841737, 117857733.
* dGMP <=> dGDP. ATP + dGMP <=> ADP + dGDP (R02090, EC 2.7.4.8). Catalysed by guanylate kinase: 117837813, 117850836.
* N6-Succino-2-amino-2'-deoxyadenylate => dZMP. N6-Succino-2-amino-2'-deoxyadenylate <=> dZMP + Fumarate (R12851, EC 4.3.2.2). Catalysed by adenylosuccinate lyase: 117840096.
* dZMP => dZDP. dZMP + ATP <=> dZDP + ADP (R12852, EC 2.7.4.8). Catalysed by guanylate kinase: 117837813, 117850836.
* dZDP => dZTP. dZDP + ATP <=> dZTP + ADP (R12853, EC 2.7.4.6). Catalysed by nucleoside-diphosphate kinase: 117846446, 117846912, 117840905, 117841400, 117850937.
* GTP => GDP. GTP + H2O <=> GDP + Orthophosphate (R00335, EC 3.6.1.5). Catalysed by apyrase: 117840082, 117861250; apyrase: 117833785, 117833786, 117836692, 117845404, 117865831.
* GTP => GMP. GTP + H2O <=> GMP + Diphosphate (R00426, EC 3.6.1.9). Catalysed by ectonucleotide pyrophosphatase/phosphodiesterase family member 1/3: 117856815.
* GTP => Guanosine 3'-diphosphate 5'-triphosphate. ATP + GTP <=> AMP + Guanosine 3'-diphosphate 5'-triphosphate (R00429, EC 2.7.6.5). Catalysed by GTP pyrophosphokinase: 117845471, 117842057, 117838875, 117861147, 117865807.
* GTP => 3',5'-Cyclic GMP. GTP <=> 3',5'-Cyclic GMP + Diphosphate (R00434, EC 4.6.1.2). Catalysed by phytosulfokine receptor 1: 117863214, 117848768.
* P1,P3-Bis(5'-adenosyl) triphosphate => ADP. P1,P3-Bis(5'-adenosyl) triphosphate + H2O <=> ADP + AMP (R00187, EC 3.6.1.29). Catalysed by bis(5'-adenosyl)-triphosphatase: 117834736.
* ITP => IDP. ITP + H2O <=> IDP + Orthophosphate (R00719, EC 3.6.1.5). Catalysed by apyrase: 117840082, 117861250; apyrase: 117833785, 117833786, 117836692, 117845404, 117865831.
* IDP <=> ITP. ATP + IDP <=> ADP + ITP (R00722, EC 2.7.4.6). Catalysed by nucleoside-diphosphate kinase: 117846446, 117846912, 117840905, 117841400, 117850937.
* ITP => IMP. ITP + H2O <=> IMP + Diphosphate (R00720, EC 3.6.1.66). Catalysed by XTP/dITP diphosphohydrolase: 117836032.
* IDP => IMP. IDP + H2O <=> IMP + Orthophosphate (R00961, EC 3.6.1.5). Catalysed by apyrase: 117840082, 117861250; apyrase: 117833785, 117833786, 117836692, 117845404, 117865831.
* ADP-ribose => D-Ribose 5-phosphate. ADP-ribose + H2O <=> AMP + D-Ribose 5-phosphate (R01054, EC 3.6.1.13, 3.6.1.53). Catalysed by manganese-dependent ADP-ribose/CDP-alcohol diphosphatase: 117846620, 117860064; ADP-ribose/FAD diphosphatase: 117846615; ADP-ribose/NAD+ diphosphatase: 117852673.
* ADP-ribose => alpha-D-Ribose 1-phosphate. ADP-ribose + H2O <=> alpha-D-Ribose 1-phosphate + AMP (R01885, EC 3.6.1.21). Catalysed by ADP-sugar diphosphatase: 117852805.
* alpha-D-Ribose 1-phosphate <=> D-Ribose 5-phosphate (R01057, EC 5.4.2.2). Catalysed by phosphoglucomutase: 117838068, 117838479.
* XTP => Xanthosine 5'-phosphate. XTP + H2O <=> Xanthosine 5'-phosphate + Diphosphate (R02720, EC 3.6.1.66). Catalysed by XTP/dITP diphosphohydrolase: 117836032.
* dIDP <=> dITP. ATP + dIDP <=> ADP + dITP (R03530, EC 2.7.4.6). Catalysed by nucleoside-diphosphate kinase: 117846446, 117846912, 117840905, 117841400, 117850937.
* dITP => 2'-Deoxyinosine 5'-phosphate. dITP + H2O <=> 2'-Deoxyinosine 5'-phosphate + Diphosphate (R03531, EC 3.6.1.66). Catalysed by XTP/dITP diphosphohydrolase: 117836032.
* 3'-AMP => Adenosine. 3'-AMP + H2O <=> Adenosine + Orthophosphate (R01562, EC 3.1.3.6). Catalysed by 5'/3'-nucleotidase: 117846251, 117846278, 117854507.
* Guanosine 3'-phosphate => Guanosine. Guanosine 3'-phosphate + H2O <=> Guanosine + Orthophosphate (R02148, EC 3.1.3.6). Catalysed by 5'/3'-nucleotidase: 117846251, 117846278, 117854507.
* Sulfate => Adenylyl sulfate. ATP + Sulfate <=> Diphosphate + Adenylyl sulfate (R00529, EC 2.7.7.4). Catalysed by 3'-phosphoadenosine 5'-phosphosulfate synthase: 117840214, 117862786.
* Adenylyl sulfate => 3'-Phosphoadenylyl sulfate. ATP + Adenylyl sulfate <=> ADP + 3'-Phosphoadenylyl sulfate (R00509, EC 2.7.1.25). Catalysed by adenylylsulfate kinase: 117835904, 117845360, 117866352; 3'-phosphoadenosine 5'-phosphosulfate synthase: 117840214, 117862786.

## Compounds on the reference map, across all species
ATP; ADP; CO2; Ammonia; AMP; GDP; Glycine; DNA; GTP; RNA; Glyoxylate; 3'-Phosphoadenylyl sulfate; Adenosine 3',5'-bisphosphate; Sulfate; L-Glutamine; ITP; Urea; IDP; D-Ribose 5-phosphate; 5-Phospho-alpha-D-ribose 1-diphosphate; IMP; dATP; GMP; Adenine; Carbamoyl phosphate; dADP; Oxalate; Adenosine; Adenylyl sulfate; Guanine; Hypoxanthine; dGTP; HCO3-; Inosine; ADP-ribose; Deoxyguanosine; dAMP; dGDP; dGMP; Urate; Xanthine; Guanosine; Allantoate; Deoxyadenosine; 3',5'-Cyclic AMP; (S)-Ureidoglycolate; alpha-D-Ribose 1-phosphate; Xanthosine 5'-phosphate; XTP; Oxalureate; 3',5'-Cyclic GMP; Guanosine 3',5'-bis(diphosphate); P1,P4-Bis(5'-adenosyl)tetraphosphate; P1,P4-Bis(5'-guanosyl) tetraphosphate; dIDP; dITP; 3'-AMP; Oxamate; Xanthosine; (S)-Ureidoglycine; (R)(-)-Allantoin; (S)-Allantoin; 2',3'-Cyclic AMP; N-Formiminoglycine; 5-Phosphoribosylamine; Aminoimidazole ribotide; Adenosine tetraphosphate; Inosine 5'-tetraphosphate; N6-(1,2-Dicarboxyethyl)-AMP; 5'-Phosphoribosylglycinamide; 5-Amino-4-imidazolecarboxyamide; 5'-Phosphoribosyl-N-formylglycinamide; P1,P4-Bis(5'-xanthosyl) tetraphosphate; Guanosine 3'-diphosphate 5'-triphosphate; 2-(Formamido)-N1-(5'-phosphoribosyl)acetamidine; 1-(5'-Phosphoribosyl)-5-amino-4-imidazolecarboxamide; 1-(5'-Phosphoribosyl)-5-formamido-4-imidazolecarboxamide; 1-(5-Phospho-D-ribosyl)-5-amino-4-imidazolecarboxylate; 1-(5'-Phosphoribosyl)-5-amino-4-(N-succinocarboxamide)-imidazole; 5-Aminoimidazole; Deoxyinosine; Urate-3-ribonucleoside; 5-Ureido-4-imidazole carboxylate; 5-Amino-4-imidazole carboxylate; Acetyl adenylate; Guanosine 3'-phosphate; 2',3'-Cyclic GMP; Imidazolone; 2'-Deoxyinosine 5'-phosphate; P1,P3-Bis(5'-adenosyl) triphosphate; 5'-Benzoylphosphoadenosine; 5'-Butyrylphosphoinosine; 5-Hydroxyisourate; 5-Hydroxy-2-oxo-4-ureido-2,5-dihydro-1H-imidazole-5-carboxylate; 5-Carboxyamino-1-(5-phospho-D-ribosyl)imidazole; N6-Succino-2-amino-2'-deoxyadenylate; dZMP; dZDP; dZTP; 8-Hydroxyadenine; 2,8-Dihydroxyadenine

## Modules complete in this genome
* De novo purine biosynthesis, PRPP + glutamine => IMP (M00048)
* Adenine ribonucleotide biosynthesis, IMP => ADP,ATP (M00049)
* Guanine ribonucleotide biosynthesis, IMP => GDP,GTP (M00050)
* Deoxyribonucleotide biosynthesis, ADP/GDP/CDP/UDP => dATP/dGTP/dCTP/dUTP (M00053)
* PRPP biosynthesis, ribose-5P => PRPP (M00005)

## Related pathways
* Pentose phosphate pathway; Arginine biosynthesis; Alanine, aspartate and glutamate metabolism; Glycine, serine and threonine metabolism; Histidine metabolism; Glyoxylate and dicarboxylate metabolism; Thiamine metabolism; Riboflavin metabolism; Folate biosynthesis
